One subsystem of mmsyn_V5_bmb_sw_exnh3_19 (SystemsBioinformatics/ecmtool), a genome-scale metabolic model of synthetic bacterium JCVI-Syn3A: 5 reactions and 3 genes.
The model file names no subsystems; reactions are grouped by the subsystem or pathway that their identifiers have in BiGG, VMH, KEGG or MetaCyc, so a group may be only a fragment of its pathway.

- D-Erythrose 4-phosphate + D-Fructose 6-phosphate → Glyceraldehyde 3-phosphate + Sedoheptulose 7-phosphate in the cytosol. Transaldolase (EC 2.2.1.2), no gene assigned.
- Glyceraldehyde 3-phosphate + Sedoheptulose 7-phosphate → D-ribose 5-phosphate + D-Xylulose 5-phosphate in the cytosol. Transketolase (EC 2.2.1.1), encoded by MMSYN1_0316.
- D-Xylulose 5-phosphate → D-Ribulose 5-phosphate in the cytosol. Ribulose 5-phosphate 3-epimerase (EC 5.1.3.1), encoded by MMSYN1_0262.
- D-Ribulose 5-phosphate → D-ribose 5-phosphate in the cytosol. Ribose-5-phosphate isomerase (EC 5.3.1.6), encoded by MMSYN1_0800.
- D-Fructose 6-phosphate + Glyceraldehyde 3-phosphate → D-Erythrose 4-phosphate + D-Xylulose 5-phosphate in the cytosol. Transketolase (EC 2.2.1.1), encoded by MMSYN1_0316.

Subsystem: Pentose phosphate pathway